Organism: Pedobacter westerhofensis. Proteins placed by automatic annotation (unreviewed entries).

Sub-pathway: FMN from riboflavin (ATP route)
Step 1 of 1: riboflavin kinase (EC 2.7.1.26); FAD synthase (EC 2.7.7.2). Genes: SAMN06265348_11681 (A0A521FQ74)
  riboflavin + ATP = FMN + ADP + H(+) [RHEA:14357]
  FMN + ATP + H(+) = FAD + diphosphate [RHEA:17237]

Pathway: FMN biosynthesis (cofactor biosynthesis) in Pedobacter westerhofensis.
